Histidine metabolism in Lachnoclostridium phytofermentans ISDg
Subsystem of EMBL GEMs Lachnoclostridium phytofermentans ISDg, a genome-scale metabolic model of Lachnoclostridium phytofermentans ISDg. It holds 9 reactions and 12 genes.
The model file names no subsystems; reactions are grouped by the subsystem or pathway that their identifiers have in BiGG, VMH, KEGG or MetaCyc, so a group may be only a fragment of its pathway.

reaction | equation | compartment | EC | gene rule | PMID
PRMICI: 1-(5-phosphoribosyl)-5-[(5-phosphoribosylamino)methylideneamino)imidazole-4-carboxamide isomerase | 1-(5-Phosphoribosyl)-5-[(5-phosphoribosylamino)methylideneamino]imidazole-4-carboxamide ⇌ 5-[(5-phospho-1-deoxyribulos-1-ylamino)methylideneamino]-1-(5-phosphoribosyl)imidazole-4-carboxamide | cytosol | 5.3.1.16 | WP_012200794.1 | -
IG3PS: Imidazole-glycerol-3-phosphate synthase | L-Glutamine + 5-[(5-phospho-1-deoxyribulos-1-ylamino)methylideneamino]-1-(5-phosphoribosyl)imidazole-4-carboxamide → 5-Amino-1-(5-Phospho-D-ribosyl)imidazole-4-carboxamide + D-erythro-1-(Imidazol-4-yl)glycerol 3-phosphate + L-Glutamate + H+ | cytosol | 4.1.3.- | WP_012200851.1 or (WP_012200851.1 and WP_012200852.1) | -
IGPDH: Imidazoleglycerol-phosphate dehydratase | D-erythro-1-(Imidazol-4-yl)glycerol 3-phosphate → H2O + 3-(Imidazol-4-yl)-2-oxopropyl phosphate | cytosol | 4.2.1.19 | WP_012199462.1 or WP_012200795.1 | -
HSTPT: Histidinol-phosphate transaminase | L-Glutamate + 3-(Imidazol-4-yl)-2-oxopropyl phosphate → 2-Oxoglutarate + L-Histidinol phosphate | cytosol | 2.6.1.9 | WP_012201526.1 | -
HISTP: Histidinol-phosphatase | H2O + L-Histidinol phosphate → L-Histidinol + Phosphate | cytosol | 3.1.3.15 | WP_012199462.1 or WP_041704557.1 | -
HISTD: Histidinol dehydrogenase | H2O + L-Histidinol + 2 NAD+ → 3 H+ + L-Histidine + 2 NADH | cytosol | 1.1.1.23 | WP_041703704.1 | -
PRPPS: Phosphoribosylpyrophosphate synthetase | ATP + Alpha-D-Ribose 5-phosphate ⇌ AMP + H+ + 5-Phospho-alpha-D-ribose 1-diphosphate | cytosol | 2.7.6.1 | WP_012198137.1 or WP_041703632.1 | -
ATPPRT: ATP phosphoribosyltransferase | ATP + 5-Phospho-alpha-D-ribose 1-diphosphate → Diphosphate + 1-(5-Phosphoribosyl)-ATP | cytosol | 2.4.2.17 | WP_012200797.1 | -
PRATPP: Phosphoribosyl-ATP pyrophosphatase | H2O + 1-(5-Phosphoribosyl)-ATP → H+ + Diphosphate + 1-(5-Phosphoribosyl)-AMP | cytosol | 3.6.1.31 | WP_012200793.1 | -